Organism: Danio rerio

Receptors in cell-cell communication lists:
- ITGA3_ITGB1: listed by CellChatDB; JAM signalling; cell-cell contact; PMID 12070135
- ITGAV_ITGB1: listed by CellChatDB; JAM signalling; cell-cell contact; KEGG: mmu04514
- f11r.1: listed by CellChatDB; JAM signalling; cell-cell contact; KEGG: mmu04514
- f11r.2: listed by CellChatDB; JAM signalling; cell-cell contact; KEGG: mmu04514
- igsf11: listed by CellChatDB; VISTA signalling; cell-cell contact; KEGG: mmu04514
- jam2a (Junctional adhesion molecule 2A): listed by CellChatDB; JAM signalling; cell-cell contact; KEGG: mmu04514
- [this ligand]: listed by CellChatDB; JAM signalling; cell-cell contact; KEGG: mmu04514
- jam3a: listed by CellChatDB; JAM signalling; cell-cell contact; PMID 11590146
- jam3b (Junctional adhesion molecule 3B): listed by CellChatDB; JAM signalling; cell-cell contact; PMID 11590146

Ligand: jam2b